Protein neddylation in Uncinocarpus reesii 1704

Class: Protein modification. Proteins placed by automatic annotation (unreviewed entries).

Other members. Genes: UREG_01834 (C4JJM7)
